NAD(+) biosynthesis in Sphingomonas aurantiaca

Class: Cofactor biosynthesis. Proteins placed by automatic annotation (unreviewed entries).

Sub-pathway: iminoaspartate from L-aspartate (oxidase route)
Step 1 of 1: L-aspartate oxidase (EC 1.4.3.16). Genes: C8J26_2195 (A0A2T5GME9)
  L-aspartate + O2 = iminosuccinate + H2O2 [RHEA:25876]

Sub-pathway: nicotinate D-ribonucleotide from nicotinate
Step 1 of 1: nicotinate phosphoribosyltransferase (EC 6.3.4.21). Genes: pncB (C8J26_1355, A0A2T5GP03)
  5-phospho-alpha-D-ribose 1-diphosphate + nicotinate + ATP + H2O = nicotinate beta-D-ribonucleotide + ADP + phosphate + diphosphate [RHEA:36163]

Sub-pathway: quinolinate from L-kynurenine
Step 2 of 3: kynureninase (EC 3.7.1.3). Genes: kynU (C8J26_1044, A0A2T5GTW7)
  3-hydroxy-L-kynurenine + H2O = 3-hydroxyanthranilate + L-alanine + H(+) [RHEA:25143]
  L-kynurenine + H2O = anthranilate + L-alanine + H(+) [RHEA:16813]

Sub-pathway: quinolinate from iminoaspartate
Step 1 of 1: quinolinate synthase (EC 2.5.1.72). Genes: nadA (C8J26_1316, A0A2T5GNT9)
  iminosuccinate + dihydroxyacetone phosphate = quinolinate + phosphate + 2 H2O + H(+) [RHEA:25888]

Sub-pathway: nicotinate D-ribonucleotide from quinolinate
Step 1 of 1: nicotinate-nucleotide diphosphorylase (carboxylating) (EC 2.4.2.19). Genes: C8J26_1318 (A0A2T5GNU5)
  nicotinate beta-D-ribonucleotide + CO2 + diphosphate = quinolinate + 5-phospho-alpha-D-ribose 1-diphosphate + 2 H(+) [RHEA:12733]

Sub-pathway: deamido-NAD(+) from nicotinate D-ribonucleotide
Step 1 of 1: nicotinate-nucleotide adenylyltransferase (EC 2.7.7.18). Genes: nadD (C8J26_0868, A0A2T5GTE0)
  nicotinate beta-D-ribonucleotide + ATP + H(+) = deamido-NAD(+) + diphosphate [RHEA:22860]

Sub-pathway: NAD(+) from deamido-NAD(+) (L-Gln route)
Step 1 of 1: NAD(+) synthase (glutamine-hydrolyzing) (EC 6.3.5.1). Genes: nadE (C8J26_1043, A0A2T5GTW0)
  deamido-NAD(+) + L-glutamine + ATP + H2O = L-glutamate + AMP + diphosphate + NAD(+) + H(+) [RHEA:24384]
